A KEGG organism pathway
Organism: Pseudomonas oryziphila (Prokaryotes > Bacteria > other Gammaproteobacteria > Pseudomonas)
Projected from a reference pathway through KEGG orthologs, so not all of it need apply to this organism.

## Reaction sequence 1 (genes listed for only part of it)
1) Phenylacetic acid => Phenylacetyl-CoA. ATP + Phenylacetic acid + CoA <=> AMP + Diphosphate + Phenylacetyl-CoA (R02539, EC 6.2.1.30). Catalysed by phenylacetate-CoA ligase: paaF (EJA05_13280).
2) Phenylacetyl-CoA => 2-(1,2-Epoxy-1,2-dihydrophenyl)acetyl-CoA. Phenylacetyl-CoA + Oxygen + NADPH + H+ <=> 2-(1,2-Epoxy-1,2-dihydrophenyl)acetyl-CoA + H2O + NADP+ (R09838, EC 1.14.13.149). Catalysed by ring-1,2-phenylacetyl-CoA epoxidase subunit PaaA: EJA05_13275; ring-1,2-phenylacetyl-CoA epoxidase subunit PaaB: EJA05_13270; ring-1,2-phenylacetyl-CoA epoxidase subunit PaaC: paaI (EJA05_13265); ring-1,2-phenylacetyl-CoA epoxidase subunit PaaD: paaJ (EJA05_13260); ring-1,2-phenylacetyl-CoA epoxidase subunit PaaE: paaK (EJA05_13255).
3) 2-(1,2-Epoxy-1,2-dihydrophenyl)acetyl-CoA <=> 2-Oxepin-2(3H)-ylideneacetyl-CoA (R09837, EC 5.3.3.18). Catalysed by 2-(1,2-epoxy-1,2-dihydrophenyl)acetyl-CoA isomerase: EJA05_13300, EJA05_15330.
4) 2-Oxepin-2(3H)-ylideneacetyl-CoA => 3-Oxo-5,6-dehydrosuberyl-CoA semialdehyde. 2-Oxepin-2(3H)-ylideneacetyl-CoA + H2O <=> 3-Oxo-5,6-dehydrosuberyl-CoA semialdehyde (R09836, EC 3.3.2.12). Catalysed by oxepin-CoA hydrolase / 3-oxo-5,6-dehydrosuberyl-CoA semialdehyde dehydrogenase: paaZ (EJA05_13235).
5) 3-Oxo-5,6-dehydrosuberyl-CoA semialdehyde => 3-Oxo-5,6-dehydrosuberyl-CoA. 3-Oxo-5,6-dehydrosuberyl-CoA semialdehyde + NADP+ + H2O <=> 3-Oxo-5,6-dehydrosuberyl-CoA + NADPH + H+ (R09820, EC 1.2.1.91). Catalysed by oxepin-CoA hydrolase / 3-oxo-5,6-dehydrosuberyl-CoA semialdehyde dehydrogenase: paaZ.
6) 3-Oxo-5,6-dehydrosuberyl-CoA => 5-Carboxy-2-pentenoyl-CoA. 3-Oxo-5,6-dehydrosuberyl-CoA + CoA <=> 5-Carboxy-2-pentenoyl-CoA + Acetyl-CoA (R09839, EC 2.3.1.223). Catalysed by 2-(1,2-epoxy-1,2-dihydrophenyl)acetyl-CoA isomerase: EJA05_13300, EJA05_15330.
7) 5-Carboxy-2-pentenoyl-CoA => (3S)-3-Hydroxyadipyl-CoA. 5-Carboxy-2-pentenoyl-CoA + H2O <=> (3S)-3-Hydroxyadipyl-CoA (R06942, EC 4.2.1.17). Catalysed by enoyl-CoA hydratase: EJA05_13305, EJA05_19070.
8) (3S)-3-Hydroxyadipyl-CoA => 3-Oxoadipyl-CoA. (3S)-3-Hydroxyadipyl-CoA + NAD+ <=> 3-Oxoadipyl-CoA + NADH + H+ (R06941, EC 1.1.1.157). Catalysed by 3-hydroxybutyryl-CoA dehydrogenase: EJA05_12400, paaC (EJA05_13295).
9) 3-Oxoadipyl-CoA => Succinyl-CoA. Reaction R00829. No gene is listed for this step.

## Further reactions
Phenylacetyl-CoA => Phenylacetic acid. Phenylacetyl-CoA + H2O <=> Phenylacetic acid + CoA (R09840, EC 3.1.2.-). Catalysed by acyl-CoA thioesterase: paaI (EJA05_13290).
Phenylpyruvate <=> L-Phenylalanine. L-Phenylalanine + 2-Oxoglutarate <=> Phenylpyruvate + L-Glutamate (R00694, EC 2.6.1.1, 2.6.1.57, 2.6.1.9). Catalysed by aspartate aminotransferase: EJA05_17315; aspartate aminotransferase: EJA05_20430; histidinol-phosphate aminotransferase: EJA05_22710; aromatic-amino-acid transaminase: EJA05_08215, EJA05_14730.
D-Phenylalanine => Phenylpyruvate. D-Phenylalanine + H2O + Quinone <=> Phenylpyruvate + Ammonia + Hydroquinone (R01374, EC 1.4.5.1). Catalysed by D-amino-acid dehydrogenase: EJA05_27430, EJA05_08725.
Phenylpyruvate => 2-Hydroxyphenylacetate. Phenylpyruvate + Oxygen <=> 2-Hydroxyphenylacetate + CO2 (R01372, EC 1.13.11.27). Catalysed by 4-hydroxyphenylpyruvate dioxygenase: hppD (EJA05_12550).
Phenylacetaldehyde <=> Phenylacetic acid. Phenylacetaldehyde + NAD+ + H2O <=> Phenylacetic acid + NADH + H+ (R02536, EC 1.2.1.39). Catalysed by phenylacetaldehyde dehydrogenase: EJA05_13100, EJA05_14495.
2-Phenylacetamide => Phenylacetic acid. 2-Phenylacetamide + H2O <=> Phenylacetic acid + Ammonia (R02540, EC 3.5.1.4). Catalysed by amidase: EJA05_18110.
L-Phenylalanine => 2-Phenylacetamide. L-Phenylalanine + Oxygen <=> 2-Phenylacetamide + CO2 (R00698, EC 1.11.1.21). Catalysed by catalase-peroxidase: katG (EJA05_11285).
L-Phenylalanine => Phenethylamine. L-Phenylalanine <=> Phenethylamine + CO2 (R00699, EC 4.1.1.28). Catalysed by aromatic-L-amino-acid/L-tryptophan decarboxylase: EJA05_11255.
Phenethylamine <=> Phenylacetaldehyde. Phenethylamine + Oxygen + H2O <=> Phenylacetaldehyde + Ammonia + Hydrogen peroxide (R02613, EC 1.4.3.4). Catalysed by monoamine oxidase: EJA05_25925.
L-Phenylalanine => L-Tyrosine. Tetrahydrobiopterin + L-Phenylalanine + Oxygen <=> Dihydrobiopterin + L-Tyrosine + H2O (R01795, EC 1.14.16.1). Catalysed by phenylalanine-4-hydroxylase: EJA05_20420.

This pathway is Phenylalanine metabolism - Pseudomonas oryziphila.
KEGG pathway pory00360
Class: Metabolism > Amino acid metabolism
